One subsystem of 1848904.3 (emmamglass/ProbioticsAndWomensHealth), a genome-scale metabolic model of Capnocytophaga stomatis: 5 reactions and 4 genes.
The model file names no subsystems; reactions are grouped by the subsystem or pathway that their identifiers have in BiGG, VMH, KEGG or MetaCyc, so a group may be only a fragment of its pathway.
Identifiers like ttf:THTE_3324 are KEGG genes, often of other species, which seem to stand in for this genome's matching genes.

1. 2-Hydroxy-4-oxobutane-1,2,4-tricarboxylate 2,3-hydro-lyase, EC 4.2.1.83
   4-Carboxy-4-hydroxy-2-oxoadipate <=> 4-Oxalomesaconate + H2O  (cytosol)
   Genes: ttf:THTE_3324

2. 3-hydroxypimeloyl-CoA:NAD+ oxidoreductase, EC 1.1.1.259
   3-Hydroxypimelyl-CoA + NAD <=> 3-Ketopimelyl-CoA + NADH + H+  (cytosol)
   Genes: csto:CGC58_10225

3. dicarboxylate 3oxoacyl-coa thiolase (c7:0), EC 2.3.1.-
   3-Ketopimelyl-CoA + CoA <=> Glutaryl-CoA + Acetyl-CoA  (cytosol)
   Genes: csto:CGC58_00850

4. Catechol:oxygen 2,3-oxidoreductase(decyclizing), EC 1.13.11.2
   Catechol + O2 => 2-Hydroxymuconic semialdehyde + H+  (cytosol)
   Genes: sdj:NCTC13534_00262

5. 2,3-dihydroxybenzenesulfonate 2,3-dioxygenase, EC 1.13.11.2
   3-Sulfocatechol + H2O + O2 => 2-Hydroxymuconate + 2 H+ + Sulfite  (cytosol)
   Genes: sdj:NCTC13534_00262

Subsystem: Benzoate degradation